MapMan bin: Cell wall organisation > cutin and suberin > cuticular lipid formation > fatty acyl omega-hydroxylase (CYP86A)
Species: Cucumis sativus L.
Database: MapMan bin assignment (PLAZA 5.0)
Identifier: 21.9.1.1
Parent bin: Cell wall organisation > cutin and suberin > cuticular lipid formation

Genes assigned to this bin (2):
- CsaV3_1G036060
- CsaV3_6G000610
